L-kynurenine degradation in Oceanicella actignis

Class: Amino-acid degradation. Proteins placed by automatic annotation (unreviewed entries).

Sub-pathway: L-alanine and anthranilate from L-kynurenine
Step 1 of 1: kynureninase (EC 3.7.1.3). Genes: kynU (SAMN05216200_105229, A0A1M7TCQ2)
  3-hydroxy-L-kynurenine + H2O = 3-hydroxyanthranilate + L-alanine + H(+) [RHEA:25143]
  L-kynurenine + H2O = anthranilate + L-alanine + H(+) [RHEA:16813]
